Glycolysis in Dichanthelium oligosanthes

Class: Carbohydrate degradation. Proteins placed by automatic annotation (unreviewed entries).

Sub-pathway: D-glyceraldehyde 3-phosphate and glycerone phosphate from D-glucose
Step 1 of 4: hexokinase (EC 2.7.1.1); glucokinase (EC 2.7.1.2). Genes: BAE44_0024075 (A0A1E5UPW0), BAE44_0019956 (A0A1E5V1U7), BAE44_0018948 (A0A1E5V4R6), BAE44_0011968 (A0A1E5VPE6), BAE44_0007082 (A0A1E5W3M6), BAE44_0001200 (A0A1E5WKA3), BAE44_0000408 (A0A1E5WMH3)
  D-glucose + ATP = D-glucose 6-phosphate + ADP + H(+) [RHEA:17825]
  a D-hexose + ATP = a D-hexose 6-phosphate + ADP + H(+) [RHEA:22740]
  D-fructose + ATP = D-fructose 6-phosphate + ADP + H(+) [RHEA:16125]
Step 2 of 4: glucose-6-phosphate isomerase (EC 5.3.1.9). Genes: pgi (BAE44_0016036, A0A1E5VD28), pgi (BAE44_0012762, A0A1E5VMB6)
  alpha-D-glucose 6-phosphate = beta-D-fructose 6-phosphate [RHEA:11816]
Step 3 of 4: diphosphate--fructose-6-phosphate 1-phosphotransferase (EC 2.7.1.90). Genes: BAE44_0015142 (A0A1E5VFF1)
  beta-D-fructose 6-phosphate + diphosphate = beta-D-fructose 1,6-bisphosphate + phosphate + H(+) [RHEA:13613]
Step 3 of 4: 6-phosphofructokinase (EC 2.7.1.11). Genes: PFK (BAE44_0016750, A0A1E5VAV3), PFK (BAE44_0016400, A0A1E5VBP7), PFK (BAE44_0012947, A0A1E5VLT4), BAE44_0010106 (A0A1E5VUR1), PFK (BAE44_0007095, A0A1E5W399), PFK (BAE44_0006109, A0A1E5W684), BAE44_0003875 (A0A1E5WCF8), PFK (BAE44_0003798, A0A1E5WCY0)
  beta-D-fructose 6-phosphate + ATP = beta-D-fructose 1,6-bisphosphate + ADP + H(+) [RHEA:16109]
Step 4 of 4: fructose-bisphosphate aldolase (EC 4.1.2.13). Genes: BAE44_0025516 (A0A1E5UKY7), BAE44_0009867 (A0A1E5VVG4), BAE44_0009734 (A0A1E5VVU3), BAE44_0008474 (A0A1E5VZG4), BAE44_0005342 (A0A1E5W899), BAE44_0001890 (A0A1E5WI61)
  beta-D-fructose 1,6-bisphosphate = D-glyceraldehyde 3-phosphate + dihydroxyacetone phosphate [RHEA:14729]

Sub-pathway: pyruvate from D-glyceraldehyde 3-phosphate
Step 3 of 5: phosphoglycerate mutase (2,3-diphosphoglycerate-dependent) (EC 5.4.2.11); phosphoglycerate mutase (2,3-diphosphoglycerate-independent) (EC 5.4.2.12). Genes: BAE44_0018019 (A0A1E5V714), BAE44_0017674 (A0A1E5V863)
  (2R)-2-phosphoglycerate = (2R)-3-phosphoglycerate [RHEA:15901]
Step 5 of 5: pyruvate kinase (EC 2.7.1.40). Genes: BAE44_0016629 (A0A1E5VB24), BAE44_0016571 (A0A1E5VB92), BAE44_0014159 (A0A1E5VI76), BAE44_0012146 (A0A1E5VNX4), BAE44_0007168 (A0A1E5W347), BAE44_0006703 (A0A1E5W4P3), BAE44_0003760 (A0A1E5WD22), BAE44_0003663 (A0A1E5WDJ7), BAE44_0002652 (A0A1E5WG68)
  pyruvate + ATP = phosphoenolpyruvate + ADP + H(+) [RHEA:18157]

Not placed at a step:
Other members. Genes: BAE44_0022605 (A0A1E5UU91), BAE44_0021614 (A0A1E5UWU2), PFP-ALPHA (BAE44_0019288, A0A1E5V3G6), BAE44_0015422 (A0A1E5VEP2), BAE44_0013609 (A0A1E5VJS0), BAE44_0010610 (A0A1E5VTB5), BAE44_0004279 (A0A1E5WBE6), BAE44_0004096 (A0A1E5WBX7)
